IMP biosynthesis via salvage pathway in Marinitenerispora sediminis

Class: Purine metabolism. Proteins placed by automatic annotation (unreviewed entries).

Sub-pathway: IMP from hypoxanthine
Step 1 of 1: hypoxanthine phosphoribosyltransferase (EC 2.4.2.8). Genes: hpt (DEF24_04715, A0A368T9X3)
  IMP + diphosphate = hypoxanthine + 5-phospho-alpha-D-ribose 1-diphosphate [RHEA:17973]
  GMP + diphosphate = guanine + 5-phospho-alpha-D-ribose 1-diphosphate [RHEA:25424]
